Organism: Bradyrhizobium centrolobii. Proteins placed by automatic annotation (unreviewed entries).

Member: diacylglycerol O-acyltransferase (EC 2.3.1.20). Genes: AYJ54_03095 (A0A176YCT8)
  an acyl-CoA + a 1,2-diacyl-sn-glycerol = a triacyl-sn-glycerol + CoA [RHEA:10868]

Pathway: triacylglycerol biosynthesis (glycerolipid metabolism) in Bradyrhizobium centrolobii.
